Pathway: Cysteine and methionine metabolism - Penicillium oxalicum
KEGG pathway pou00270
Organism: Penicillium oxalicum (Eukaryotes > Fungi > Ascomycetes > Eurotiomycetes)
Genes are placed on KEGG's reference pathway by orthology. The organism may not use every step.
Class: Metabolism > Amino acid metabolism

Cysteine and methionine are sulfur-containing amino acids. Cysteine is synthesized from serine through different pathways in different organism groups. In bacteria and plants, cysteine is converted from serine (via acetylserine) by transfer of hydrogen sulfide. In animals, methionine-derived homocysteine is used as sulfur source and its condensation product with serine (cystathionine) is converted to cysteine. Cysteine is metabolized to pyruvate in multiple routes. Methionine is an essential amino acid, which animals cannot synthesize. In bacteria and plants, methionine is synthesized from aspartate. S-Adenosylmethionine (SAM), synthesized from methionine and ATP, is a methyl group donor in many important transfer reactions including DNA methylation for regulation of gene expression. SAM may also be used to regenerate methionine in the methionine salvage pathway.

[Methionine biosynthesis, aspartate => homoserine => methionine (module M00017, complete in this genome)]
1. L-Aspartate => 4-Phospho-L-aspartate. ATP + L-Aspartate <=> ADP + 4-Phospho-L-aspartate (R00480, EC 2.7.2.4). Catalysed by aspartate kinase: POX_e06337.
2. 4-Phospho-L-aspartate => L-Aspartate 4-semialdehyde. L-Aspartate 4-semialdehyde + Orthophosphate + NADP+ <=> 4-Phospho-L-aspartate + NADPH + H+ (R02291, EC 1.2.1.11). Catalysed by aspartate-semialdehyde dehydrogenase: POX_g08820.
3. L-Aspartate 4-semialdehyde <=> L-Homoserine. L-Homoserine + NAD+ <=> L-Aspartate 4-semialdehyde + NADH + H+ (R01773, EC 1.1.1.3). Catalysed by homoserine dehydrogenase: POX_e06604, POX_b03128. Alternatively: L-Homoserine + NADP+ <=> L-Aspartate 4-semialdehyde + NADPH + H+ (R01775, EC 1.1.1.3). Catalysed by homoserine dehydrogenase: POX_e06604, POX_b03128.
4. L-Homoserine <=> O-Succinyl-L-homoserine. Succinyl-CoA + L-Homoserine <=> CoA + O-Succinyl-L-homoserine (R01777, EC 2.3.1.46). Catalysed by homoserine O-acetyltransferase/O-succinyltransferase: POX_a00267.
5. O-Succinyl-L-homoserine => L-Cystathionine. O-Succinyl-L-homoserine + L-Cysteine <=> L-Cystathionine + Succinate (R03260, EC 2.5.1.48). Catalysed by cystathionine gamma-synthase: POX_g09137, POX_f08212.
6. From the product of step 3: L-Homoserine => O-Phospho-L-homoserine. ATP + L-Homoserine <=> ADP + O-Phospho-L-homoserine (R01771, EC 2.7.1.39). Catalysed by homoserine kinase: POX_e06316.
7. O-Phospho-L-homoserine => L-Cystathionine. Reaction R13363. No gene is listed for this step.
8. L-Cystathionine => L-Homocysteine. L-Cystathionine + H2O <=> L-Homocysteine + Ammonia + Pyruvate (R01286, EC 4.4.1.13). Catalysed by cysteine-S-conjugate beta-lyase: POX_b02262.
9. L-Homocysteine => L-Methionine. 5-Methyltetrahydropteroyltri-L-glutamate + L-Homocysteine <=> Tetrahydropteroyltri-L-glutamate + L-Methionine (R04405, EC 2.1.1.14). Catalysed by 5-methyltetrahydropteroyltriglutamate--homocysteine methyltransferase: POX_f07791.

[Methionine degradation (module M00035, complete in this genome)]
1. L-Methionine => S-Adenosyl-L-methionine. Orthophosphate + Diphosphate + S-Adenosyl-L-methionine <=> ATP + L-Methionine + H2O (R00177, EC 2.5.1.6). Catalysed by S-adenosylmethionine synthetase: POX_d05566.
2. S-Adenosyl-L-methionine => S-Adenosyl-L-homocysteine. S-Adenosyl-L-methionine + DNA cytosine <=> S-Adenosyl-L-homocysteine + 5-Methylcytosine in DNA (R04858, EC 2.1.1.37). Catalysed by DNA (cytosine-5)-methyltransferase 1: POX_f07640.
3. S-Adenosyl-L-homocysteine => L-Homocysteine. S-Adenosyl-L-homocysteine + H2O <=> Adenosine + L-Homocysteine (R00192, EC 3.13.2.1). Catalysed by adenosylhomocysteinase: POX_d05665.
4. L-Serine + L-Homocysteine => L-Cystathionine. L-Serine + L-Homocysteine <=> L-Cystathionine + H2O (R01290, EC 4.2.1.22). Catalysed by cystathionine beta-synthase: POX_f08136.

[Methionine salvage pathway (module M00034, partly present)]
1. L-Methionine => S-Adenosyl-L-methionine. Reaction R00177 (POX_d05566), as in step 1 of module M00035.
2. S-Adenosyl-L-methionine => S-Adenosylmethioninamine. S-Adenosyl-L-methionine + H+ <=> S-Adenosylmethioninamine + CO2 (R00178, EC 4.1.1.50). Catalysed by S-adenosylmethionine decarboxylase: POX_a00471.
3. S-Adenosylmethioninamine => 5'-Methylthioadenosine. S-Adenosylmethioninamine + Putrescine <=> 5'-Methylthioadenosine + Spermidine (R01920, EC 2.5.1.16). Catalysed by spermidine synthase: POX_c03663.
4. 5'-Methylthioadenosine => 5-Methylthio-D-ribose. Reaction R01401. No gene is listed for this step.
5. 5-Methylthio-D-ribose => S-Methyl-5-thio-D-ribose 1-phosphate. Reaction R04143. No gene is listed for this step.
- Alternative to steps 4-5: 5'-Methylthioadenosine => S-Methyl-5-thio-D-ribose 1-phosphate. 5'-Methylthioadenosine + Orthophosphate <=> Adenine + S-Methyl-5-thio-D-ribose 1-phosphate (R01402, EC 2.4.2.28). Catalysed by 5'-methylthioadenosine phosphorylase: POX_a01153.
6. S-Methyl-5-thio-D-ribose 1-phosphate <=> S-Methyl-5-thio-D-ribulose 1-phosphate (R04420, EC 5.3.1.23). Catalysed by methylthioribose-1-phosphate isomerase: POX_f08490.
7. S-Methyl-5-thio-D-ribulose 1-phosphate => 2,3-Diketo-5-methylthiopentyl-1-phosphate. S-Methyl-5-thio-D-ribulose 1-phosphate <=> 2,3-Diketo-5-methylthiopentyl-1-phosphate + H2O (R07392, EC 4.2.1.109). Catalysed by methylthioribulose-1-phosphate dehydratase: POX_a01338.
8. 2,3-Diketo-5-methylthiopentyl-1-phosphate => 2-Hydroxy-3-keto-5-methylthiopentenyl-1-phosphate. Reaction R07393. No gene is listed for this step.
9. 2-Hydroxy-3-keto-5-methylthiopentenyl-1-phosphate => 1,2-Dihydroxy-5-(methylthio)pent-1-en-3-one. Reaction R07394. No gene is listed for this step.
10. 1,2-Dihydroxy-5-(methylthio)pent-1-en-3-one => 4-Methylthio-2-oxobutanoic acid. 1,2-Dihydroxy-5-(methylthio)pent-1-en-3-one + Oxygen <=> 4-Methylthio-2-oxobutanoic acid + Formate (R07364, EC 1.13.11.54). Catalysed by 1,2-dihydroxy-3-keto-5-methylthiopentene dioxygenase: POX_f07720.
11. 4-Methylthio-2-oxobutanoic acid => L-Methionine. Reaction R07396 or R12507. No gene is listed for this step.

[Further reactions]
- L-Cystathionine <=> L-Cysteine. L-Cystathionine + H2O <=> L-Cysteine + Ammonia + 2-Oxobutanoate (R01001, EC 4.4.1.1). Catalysed by cystathionine gamma-lyase: POX_c04366.
- O-Acetyl-L-serine + Hydrogen sulfide => L-Cysteine. O-Acetyl-L-serine + Hydrogen sulfide <=> L-Cysteine + Acetate (R00897, EC 2.5.1.47). Catalysed by cysteine synthase: POX_h09812, POX_f08313; O-acetylhomoserine/O-acetylserine sulfhydrylase: POX_a00850.
- 1,2-Dihydroxy-5-(methylthio)pent-1-en-3-one => 3-(Methylthio)propanoate. 1,2-Dihydroxy-5-(methylthio)pent-1-en-3-one + Oxygen <=> 3-(Methylthio)propanoate + Formate + CO (R07363, EC 1.13.11.53). Catalysed by 1,2-dihydroxy-3-keto-5-methylthiopentene dioxygenase: POX_f07720.
- L-Homocysteine => L-Methionine. S-Methyl-L-methionine + L-Homocysteine <=> 2 L-Methionine (R11063, EC 2.1.1.10). Catalysed by homocysteine S-methyltransferase: POX_a00321.
- L-Homoserine => O-Acetyl-L-homoserine. Acetyl-CoA + L-Homoserine <=> CoA + O-Acetyl-L-homoserine (R01776, EC 2.3.1.31). Catalysed by homoserine O-acetyltransferase/O-succinyltransferase: POX_a00267.
- O-Acetyl-L-homoserine => L-Homocysteine. O-Acetyl-L-homoserine + Thiosulfate + Thioredoxin + H+ <=> L-Homocysteine + Sulfite + Thioredoxin disulfide + Acetate (R02026). Catalysed by cystathionine gamma-synthase: POX_g09137, POX_f08212.
- O-Acetyl-L-homoserine => L-Cystathionine. O-Acetyl-L-homoserine + L-Cysteine <=> L-Cystathionine + Acetate (R03217, EC 2.5.1.48). Catalysed by cystathionine gamma-synthase: POX_g09137, POX_f08212.
- O-Succinyl-L-homoserine => 2-Oxobutanoate. O-Succinyl-L-homoserine + H2O <=> 2-Oxobutanoate + Succinate + Ammonia (R00999, EC 2.5.1.48). Catalysed by cystathionine gamma-synthase: POX_g09137, POX_f08212.
- 2-Oxobutanoate <=> (S)-2-Aminobutanoate. (S)-2-Aminobutanoate + 2-Oxoglutarate <=> 2-Oxobutanoate + L-Glutamate (R10991, EC 2.6.1.42). Catalysed by branched-chain amino acid aminotransferase: POX_f07935, POX_f08129, POX_a00927, POX_b03459, POX_c04748.
- (S)-2-Aminobutanoate => gamma-L-Glutamyl-L-2-aminobutyrate. ATP + L-Glutamate + (S)-2-Aminobutanoate <=> ADP + Orthophosphate + gamma-L-Glutamyl-L-2-aminobutyrate (R10993, EC 6.3.2.2). Catalysed by glutamate---cysteine ligase catalytic subunit: POX_g08609; glutamate---cysteine ligase regulatory subunit: POX_b02809.
- gamma-L-Glutamyl-L-2-aminobutyrate => Ophthalmate. ATP + gamma-L-Glutamyl-L-2-aminobutyrate + Glycine <=> ADP + Orthophosphate + Ophthalmate (R10994, EC 6.3.2.3). Catalysed by glutathione synthase: POX_a00658.
- O-Succinyl-L-homoserine => L-Homocysteine. O-Succinyl-L-homoserine + Hydrogen sulfide <=> L-Homocysteine + Succinate (R01288, EC 2.5.1.48). Catalysed by cystathionine gamma-synthase: POX_g09137, POX_f08212.
- L-Cysteine <=> Pyruvate. L-Cysteine + H2O <=> Hydrogen sulfide + Pyruvate + Ammonia (R00782, EC 4.4.1.1, 4.4.1.13). Catalysed by cystathionine gamma-lyase: POX_c04366; cysteine-S-conjugate beta-lyase: POX_b02262.
- L-Cysteine => 3-Sulfino-L-alanine. L-Cysteine + Oxygen <=> 3-Sulfino-L-alanine (R00893, EC 1.13.11.20). Catalysed by cysteine dioxygenase: POX_b03398.
- 3-Sulfino-L-alanine => 3-Sulfinylpyruvate. 3-Sulfino-L-alanine + 2-Oxoglutarate <=> 3-Sulfinylpyruvate + L-Glutamate (R02619, EC 2.6.1.1). Catalysed by aspartate aminotransferase, cytoplasmic: POX_f07530, POX_f07855; aspartate aminotransferase, mitochondrial: POX_f08050.
- Mercaptopyruvate => 3-Mercaptolactate. 3-Mercaptolactate + NAD+ <=> Mercaptopyruvate + NADH + H+ (R03104, EC 1.1.1.27). Catalysed by L-lactate dehydrogenase: POX_g09158, POX_c04641.
- Mercaptopyruvate => Pyruvate. Mercaptopyruvate + Thioredoxin <=> Hydrogen sulfide + Pyruvate + Thioredoxin disulfide (R03105, EC 2.8.1.2). Catalysed by thiosulfate/3-mercaptopyruvate sulfurtransferase: POX_d06115, POX_b01976.
- L-Cysteine <=> Mercaptopyruvate. L-Cysteine + 2-Oxoglutarate <=> Mercaptopyruvate + Glutamate (R00896, EC 2.6.1.1). Catalysed by aspartate aminotransferase, cytoplasmic: POX_f07530, POX_f07855; aspartate aminotransferase, mitochondrial: POX_f08050.
- L-Cysteate <=> 3-Sulfopyruvate. L-Cysteate + 2-Oxoglutarate <=> 3-Sulfopyruvate + L-Glutamate (R02433, EC 2.6.1.1). Catalysed by aspartate aminotransferase, cytoplasmic: POX_f07530, POX_f07855; aspartate aminotransferase, mitochondrial: POX_f08050.
- L-Cystine => Thiocysteine. L-Cystine + H2O <=> Pyruvate + Ammonia + Thiocysteine (R02408, EC 4.4.1.1, 4.4.1.13). Catalysed by cystathionine gamma-lyase: POX_c04366; cysteine-S-conjugate beta-lyase: POX_b02262.
- L-Serine => Dehydroalanine. L-Serine <=> Dehydroalanine + H2O (R00590, EC 4.3.1.17). Catalysed by L-serine/L-threonine ammonia-lyase: POX_b02308.
- O-Phospho-L-serine <=> 3-Phosphonooxypyruvate. O-Phospho-L-serine + 2-Oxoglutarate <=> 3-Phosphonooxypyruvate + L-Glutamate (R04173, EC 2.6.1.52). Catalysed by phosphoserine aminotransferase: POX_c04491.
- 3-Phosphonooxypyruvate <=> 3-Phospho-D-glycerate. 3-Phospho-D-glycerate + NAD+ <=> 3-Phosphonooxypyruvate + NADH + H+ (R01513, EC 1.1.1.95). Catalysed by D-3-phosphoglycerate dehydrogenase / 2-oxoglutarate reductase: POX_e06350, POX_a00945.
- O-Phospho-L-serine => L-Cysteine. O-Phospho-L-serine + Hydrogen sulfide <=> L-Cysteine + Orthophosphate (R07274, EC 2.5.1.47). Catalysed by cysteine synthase: POX_h09812, POX_f08313.
- 1-Aminocyclopropane-1-carboxylate => 2-Oxobutanoate. 1-Aminocyclopropane-1-carboxylate + H2O <=> 2-Oxobutanoate + Ammonia (R00997, EC 3.5.99.7). Catalysed by 1-aminocyclopropane-1-carboxylate deaminase: POX_a00493.
- L-Methionine S-oxide => L-Methionine. L-Methionine + Thioredoxin disulfide + H2O <=> L-Methionine S-oxide + Thioredoxin (R02025, EC 1.8.4.14). Catalysed by L-methionine (R)-S-oxide reductase: POX_b03290.
- (2R)-3-Sulfolactate <=> 3-Sulfopyruvate. (2R)-3-Sulfolactate + NAD+ <=> 3-Sulfopyruvate + NADH + H+ (R07136, EC 1.1.1.37). Catalysed by malate dehydrogenase: POX_e06184, POX_c04450.

[Other genes on the map]
- POX_a00237: Aminotransferase swnA [K00838; EC 2.6.1.57, 2.6.1.39, 2.6.1.27, 2.6.1.5]
- POX_a01329: Aromatic amino acid aminotransferase [K00838; EC 2.6.1.57, 2.6.1.39, 2.6.1.27, 2.6.1.5]

[Compounds on the reference map, across all species]
S-Adenosyl-L-methionine; S-Adenosyl-L-homocysteine; Pyruvate; L-Alanine; L-Aspartate; Glutathione; Sulfate; L-Serine; L-Methionine; Sulfite; L-Cysteine; 2-Oxobutanoate; L-Homocysteine; 5'-Methylthioadenosine; 3-Phospho-D-glycerate; L-Homoserine; Hydrogen sulfide; Methanethiol; L-Aspartate 4-semialdehyde; L-Cystine; L-Cysteate; 3-Sulfino-L-alanine; D-Cysteine; Mercaptopyruvate; O-Acetyl-L-serine; O-Phospho-L-serine; O-Acetyl-L-homoserine; O-Succinyl-L-homoserine; S-Adenosylmethioninamine; 4-Methylthio-2-oxobutanoic acid; 1-Aminocyclopropane-1-carboxylate; L-Homocystine; Thiocysteine; Dehydroalanine; L-Cystathionine; (S)-2-Aminobutanoate; L-Methionine S-oxide; 4-Phospho-L-aspartate; 5-Methylthio-D-ribose; N-Formylmethionine; 3-Phosphonooxypyruvate; S-Inosyl-L-homocysteine; S-Ribosyl-L-homocysteine; S-Methyl-5-thio-D-ribose 1-phosphate; S-Methyl-5-thio-D-ribulose 1-phosphate; Nicotianamine; Aminoacyl-L-methionine; S-Glutathionyl-L-cysteine; 3-Sulfinylpyruvate; 3-Sulfopyruvate; 3-Mercaptolactate; S-Sulfo-L-cysteine; Ethylene; 3-(Methylthio)propanoate; Sulfur dioxide; 1-Deoxy-D-xylulose 5-phosphate; HSO3-; (S)-3-Sulfolactate; (2R)-3-Sulfolactate; 1,2-Dihydroxy-5-(methylthio)pent-1-en-3-one; 2,3-Diketo-5-methylthiopentyl-1-phosphate; 2-Hydroxy-3-keto-5-methylthiopentenyl-1-phosphate; N-Acyl-L-homoserine lactone; 5'-S-Methyl-5'-thioinosine; gamma-L-Glutamyl-L-2-aminobutyrate; Ophthalmate; S-Methyl-1-thio-D-xylulose 5-phosphate

[Modules complete in this genome]
- Methionine degradation (M00035)
- Cysteine biosynthesis, homocysteine + serine => cysteine (M00338)
- Methionine biosynthesis, aspartate => homoserine => methionine (M00017)

[Related pathways]
- Glycolysis / Gluconeogenesis; Alanine, aspartate and glutamate metabolism; Glycine, serine and threonine metabolism; Valine, leucine and isoleucine biosynthesis; Taurine and hypotaurine metabolism; Glutathione metabolism; Pyruvate metabolism; Propanoate metabolism; Pantothenate and CoA biosynthesis; Terpenoid backbone biosynthesis; Sulfur metabolism
